Steroid metabolism in Ochrobactrum anthropi CTS 325
Subsystem of AGORA2 Ochrobactrum anthropi CTS 325, a genome-scale metabolic model of Ochrobactrum anthropi CTS 325, version 2.01. It holds 4 reactions and 15 genes.
Reactions are grouped by the subsystem they have in other AGORA2 strains.

- 25(S)-trihydroxycoprostanoyl-CoA + NAD+ <-> 3a,7a-Dihydroxy-5b-24-oxocholestanoyl-CoA + H+ + NADH in the cytoplasm. 3alpha,7alpha,24-trihydroxy-5beta-cholestanoyl-CoA oxidoreductase (NAD), encoded by Q7K_RS0109040 or IR196_RS05630 or Q7K_RS0122530 or IR196_RS05555 or WP_029376202.1 or Q7K_RS0108980 or IR196_RS05575 or Q7K_RS0117920.
- H2O + cholesterol ester <-> R total 2 position + cholesterol + H+ in the cytoplasm. cholesterol ester acylhydrolase, encoded by Q7K_RS0105595 or Q7K_RS0101255 or IR196_RS04705 or Q7K_RS0108445.
- 20-hydroxycholesterol + H+ + NADPH + O2 -> 17Alpha,20Alpha-Dihydroxycholesterol + H2O + NADP+ in the cytoplasm. 20Alpha-Hydroxycholesterol, Hydrogen-Donor:Oxygen Oxidoreductase (17-Alpha-Hydroxylating) (EC 1.14.99.9), encoded by WP_010661777.1. KEGG R04853.
- 3beta-hydroxyandrost-5-en-17-one 3-sulfate(1-) + H2O -> 3beta-hydroxyandrost-5-en-17-one + H+ + sulfate in the cytoplasm. Steryl-Sulfatase (EC 3.1.6.2), encoded by betC or Q7K_RS0105500. KEGG R03404; MetaNetX MNXR104605.